Ligases: forming carbon-nitrogen bonds (EC 6.3) in the metabolic network seed_Opt83333_1 of Escherichia coli (strain K12)

- L-Glutamate:ammonia ligase (ADP-forming) (rxn00187): ATP + NH4(+) + L-glutamate => ADP + H(+) + L-glutamine + phosphate [cytoplasm]. Genes: peg.3790. EC 6.3.1.2
- L-glutamate:L-cysteine gamma-ligase (ADP-forming) (rxn00646): ATP + L-cysteine + L-glutamate => ADP + gamma-L-glutamyl-L-cysteine + H(+) + phosphate [cytoplasm]. Genes: peg.2647. EC 6.3.2.2
- Undecaprenyl-diphospho-N-acetylmuramoyl-(N-acetylglucosamine)- (rxn03406): ATP + NH4(+) + undecaprenyldiphospho-N-acetyl-(N-acetylglucosaminyl)muramoyl-L-alanyl-D-glutamyl-L-lysyl-D-alanyl-D-alanine => ADP + undecaprenyldiphospho-N-acetyl-(N-acetylglucosaminyl)muramoyl-L-alanyl-D-glutaminyl-L-lysyl-D-alanyl-D-alanine + phosphate [cytoplasm]. Genes: peg.3790. EC 6.3.1.2
- gamma-L-glutamyl-L-cysteine:glycine ligase (ADP-forming) (rxn00351): gamma-L-glutamyl-L-cysteine + ATP + glycine => ADP + H(+) + glutathione + phosphate [cytoplasm]. Genes: peg.2898. EC 6.3.2.3
- (R)-Pantoate:beta-alanine ligase (AMP-forming) (rxn01791): ATP + beta-alanine + (R)-pantoate => diphosphate + AMP + H(+) + (R)-pantothenate [cytoplasm]. Genes: peg.133. EC 6.3.2.1
- (R)-4'-Phosphopantothenate:L-cysteine ligase (rxn12512): ATP + (R)-4'-phosphopantothenate + L-cysteine => diphosphate + AMP + H(+) + N-[(R)-4-phosphopantothenoyl]-L-cysteine [cytoplasm]. Genes: peg.3575. EC 6.3.2.51, 6.3.2.5
- 2-(Formamido)-N1-(5-phosphoribosyl)acetamidine cyclo-ligase (ADP-forming) (rxn02937): 5-amino-1-(5-phospho-beta-D-ribosyl)imidazole + ADP + H(+) + phosphate <=> 2-formamido-N(1)-(5-O-phospho-beta-D-ribosyl)acetamidine + ATP [cytoplasm]. Genes: peg.2468. EC 6.3.3.1
- 10-Formyltetrahydrofolate:L-glutamate ligase (ADP-forming) (rxn01210): (6R)-10-formyltetrahydrofolate + ATP + 2 H(+) + L-glutamate => ADP + (6R)-10-Formyltetrahydropteroyldiglutamate + phosphate [cytoplasm]. Genes: peg.2289. EC 6.3.2.12, 6.3.2.17
- 7,8-dihydropteroate:L-glutamate ligase (ADP-forming) (rxn01603): ATP + 7,8-dihydropteroate + L-glutamate => ADP + H(+) + 7,8-dihydrofolate + phosphate [cytoplasm]. Genes: peg.2289. EC 6.3.2.17, 6.3.2.12
- Tetrahydrofolate:L-glutamate gamma-ligase (ADP-forming) (rxn00689): (6S)-5,6,7,8-tetrahydrofolate + ATP + 2 H(+) + L-glutamate => tetrahydrofolyl-poly(glutamic acid) macromolecule + ADP + phosphate [cytoplasm]. Genes: peg.2289. EC 6.3.2.17
- ATP:lipoate adenylyltransferase (rxn07584): diphosphate + (R)-lipoyl-5'-AMP <=> ATP + (R)-lipoate + H(+) [cytoplasm]. Genes: peg.4294. EC 6.3.1.20
- UDP-N-acetylmuramoyl-L-alanyl-D-glutamyl-meso-2,6-diaminoheptanedioate:D-alanyl-D-alanine ligase(ADP-forming) (rxn03164): D-alanyl-D-alanine + ATP + UDP-N-acetyl-alpha-D-muramoyl-L-alanyl-gamma-D-glutamyl-meso-2,6-diaminopimelate => ADP + UDP-N-acetylmuramoyl-L-alanyl-D-glutamyl-6-carboxy-L-lysyl-D-alanyl- D-alanine + phosphate [cytoplasm]. Genes: peg.87. EC 6.3.2.10
- UDP-N-acetylmuramate:L-alanine ligase (ADP-forming) (rxn02286): L-alanine + UDP-N-acetyl-alpha-D-muramate + ATP => ADP + H(+) + UDP-N-acetyl-alpha-D-muramoyl-L-alanine + phosphate [cytoplasm]. Genes: peg.92. EC 6.3.2.8
- Undecaprenyl-diphospho-N-acetylmuramoyl-(N-acetylglucosamine)- (rxn03409): ATP + di-trans,octa-cis-undecaprenyl diphospho-[N-acetyl-alpha-D-glucosaminyl-(1->4)]-N-acetyl-alpha-D-muramoyl-L-alanyl-D-glutamyl-meso-2,6-diaminopimeloyl-D-alanyl-D-alanine + NH4(+) => ADP + undecaprenyldiphospho-N-acetyl-(N-acetyl-D-glucosaminyl)muramoyl-L-alanyl-D-glutaminyl-meso-2,6-diaminopimeloyl-D-alanyl-D-alanine + phosphate [cytoplasm]. Genes: peg.3790. EC 6.3.1.2
- biotin-carboxyl-carrier-protein:carbon-dioxide ligase (ADP-forming) (rxn06672): hydrogencarbonate + ATP + Holo-[carboxylase] <=> ADP + Carboxybiotin-carboxyl-carrier protein + phosphate [cytoplasm]. Genes: peg.3197 and peg.3198 and peg.3889. EC 6.3.4.14
- 5-Formyltetrahydrofolate cyclo-ligase (ADP-forming) (rxn01653): (6S)-5-formyl-5,6,7,8-tetrahydrofolate + ATP => ADP + (6R)-5,10-methenyltetrahydrofolate + phosphate [cytoplasm]. Genes: peg.2863. EC 6.3.3.2
- 5'-Phosphoribosylformylglycinamide:L-glutamine amido-ligase (ADP-forming) (rxn03084): N(2)-formyl-N(1)-(5-phospho-beta-D-ribosyl)glycinamide + ATP + L-glutamine + H2O => ADP + 2-formamido-N(1)-(5-O-phospho-beta-D-ribosyl)acetamidine + H(+) + L-glutamate + phosphate [cytoplasm]. Genes: peg.2527. EC 6.3.5.3
- glycinamide ribonucleotide transformylase (rxn04783): N(1)-(5-phospho-beta-D-ribosyl)glycinamide + ATP + formate => N(2)-formyl-N(1)-(5-phospho-beta-D-ribosyl)glycinamide + ADP + H(+) + phosphate [cytoplasm]. Genes: peg.1833. EC 6.3.1.21
- Xanthosine-5'-phosphate:L-glutamine amido-ligase (AMP-forming) (rxn00917): XMP + ATP + L-glutamine + H2O => GMP + diphosphate + AMP + 2 H(+) + L-glutamate [cytoplasm]. Genes: peg.2477. EC 6.3.5.2
- deamido-NAD+:ammonia ligase (AMP-forming) (rxn00138): deamido-NAD(+) + ATP + NH4(+) => diphosphate + NAD(+) + AMP + H(+) [cytoplasm]. Genes: peg.1723. EC 6.3.1.5
- (R)-4'-Phosphopantothenate:L-cysteine ligase (rxn09177): CTP + (R)-4'-phosphopantothenate + L-cysteine => CMP + diphosphate + H(+) + N-[(R)-4-phosphopantothenoyl]-L-cysteine [cytoplasm]. Genes: peg.3575. EC 6.3.2.5
- 5-Phospho-D-ribosylamine:glycine ligase (ADP-forming) (rxn02895): 5-phospho-beta-D-ribosylamine + ATP + glycine => N(1)-(5-phospho-beta-D-ribosyl)glycinamide + ADP + H(+) + phosphate [cytoplasm]. Genes: peg.3918. EC 6.3.4.13
- UTP:ammonia ligase (ADP-forming) (rxn00410): UTP + ATP + NH4(+) <=> CTP + ADP + 2 H(+) + phosphate [cytoplasm]. Genes: peg.2736. EC 6.3.4.2
- D-alanine:D-alanine ligase (ADP-forming) (rxn00851): 2 D-alanine + ATP => ADP + D-alanyl-D-alanine + H(+) + phosphate [cytoplasm]. Genes: peg.378 or peg.93. EC 6.3.2.4
- biotin:CoA ligase (AMP-forming) (rxn00792): biotinyl-5'-AMP + diphosphate => ATP + biotin + H(+) [cytoplasm]. Genes: peg.3889. EC 6.3.4.15, 6.3.4.10, 6.3.4.11, 6.3.4.9
- UTP:L-glutamine amido-ligase (ADP-forming) (rxn00412): UTP + ATP + L-glutamine + H2O => CTP + ADP + 2 H(+) + L-glutamate + phosphate [cytoplasm]. Genes: peg.2736. EC 6.3.4.2
- UDP-N-acetylmuramoyl-L-alanyl-D-glutamate:(L)-meso-2,6-diaminoheptanedioate gamma-ligase (ADP-forming) (rxn02011): ATP + UDP-N-acetyl-alpha-D-muramoyl-L-alanyl-D-glutamate + meso-2,6-diaminopimelate => ADP + UDP-N-acetyl-alpha-D-muramoyl-L-alanyl-gamma-D-glutamyl-meso-2,6-diaminopimelate + H(+) + phosphate [cytoplasm]. Genes: peg.86. EC 6.3.2.13
- L-Citrulline:L-aspartate ligase (AMP-forming) (rxn01434): diphosphate + AMP + Argininosuccinic acid <=> L-aspartate + ATP + L-citrulline [cytoplasm]. Genes: peg.3116. EC 6.3.4.5
- Undecaprenyl-diphospho-N-acetylmuramoyl-(N-acetylglucosamine)-L-alanyl-gamma-D-glutamyl-L-lysyl-D-alanyl-D-alanine:ammonia ligase (ADP-forming) (rxn03407): beta-D-GlcNAc-(1->4)-Mur2Ac(oyl-L-Ala-gamma-D-Glu-L-Lys-D-Ala-D-Ala)-di-trans,octa-cis-undecaprenyl diphosphate + ATP + NH4(+) => ADP + beta-D-GlcNAc-(1->4)-Mur2Ac(oyl-L-Ala-D-isoglutaminyl-L-Lys-D-Ala-D-Ala)-di-trans,octa-cis-undecaprenyl diphosphate + H(+) + phosphate [cytoplasm]. Genes: peg.3790. EC 6.3.5.-
- UDP-N-acetylmuramoyl-L-alanine:D-glutamate ligase(ADP-forming) (rxn02008): ATP + D-glutamate + UDP-N-acetyl-alpha-D-muramoyl-L-alanine => ADP + UDP-N-acetyl-alpha-D-muramoyl-L-alanyl-D-glutamate + H(+) + phosphate [cytoplasm]. Genes: peg.89. EC 6.3.2.9
- L-aspartate:L-glutamine amido-ligase (AMP-forming) (rxn00416): L-aspartate + ATP + L-glutamine + H2O => L-asparagine + diphosphate + AMP + H(+) + L-glutamate [cytoplasm]. Genes: peg.664. EC 6.3.5.4
- 1-(5-Phosphoribosyl)-5-amino-4-carboxyimidazole:L-aspartate ligase (ADP-forming) (rxn03147): L-aspartate + ATP + 5-amino-1-(5-phospho-D-ribosyl)imidazole-4-carboxylate => (2S)-2-[5-amino-1-(5-phospho-beta-D-ribosyl)imidazole-4-carboxamido]succinate + ADP + 2 H(+) + phosphate [cytoplasm]. Genes: peg.2445. EC 6.3.2.6
- IMP:L-aspartate ligase (GDP-forming) (rxn00838): IMP + GTP + L-aspartate + 2 H(+) => GDP + N6-(1,2-Dicarboxyethyl)-AMP + phosphate [cytoplasm]. Genes: peg.4087. EC 6.3.4.4
- L-aspartate:ammonia ligase (AMP-forming) (rxn00340): L-aspartate + ATP + NH4(+) => L-asparagine + diphosphate + AMP + H(+) [cytoplasm]. Genes: peg.3681. EC 6.3.1.1
- hydrogen-carbonate:L-glutamine amido-ligase (ADP-forming, carbamate-phosphorylating) (rxn00414): hydrogencarbonate + 2 ATP + L-glutamine + H2O => 2 ADP + carbamoyl phosphate + 2 H(+) + L-glutamate + phosphate [cytoplasm]. Genes: peg.32 and peg.33. EC 6.3.5.5, 6.3.4.16
- 7,8-Diaminononanoate:carbon-dioxide cyclo-ligase (rxn02277): (7R,8S)-7,8-diammoniononanoate + ATP + CO2 => (4R,5S)-dethiobiotin + ADP + 3 H(+) + phosphate [cytoplasm]. Genes: peg.764. EC 6.3.3.3
